Malonyl-CoA biosynthesis in Thioploca ingrica

Class: Lipid metabolism. Proteins placed by automatic annotation (unreviewed entries).

Sub-pathway: malonyl-CoA from acetyl-CoA
Step 1 of 1: biotin carboxylase (EC 6.3.4.14). Genes: THII_3222 (A0A090AJA8)
  N(6)-biotinyl-L-lysyl-[protein] + hydrogencarbonate + ATP = N(6)-carboxybiotinyl-L-lysyl-[protein] + ADP + phosphate + H(+) [RHEA:13501]
Step 1 of 1: acetyl-CoA carboxytransferase (EC 2.1.3.15). Genes: accD (THII_0217, A0A090ACP4), accA (THII_2595, A0A090AM05)
  N(6)-carboxybiotinyl-L-lysyl-[protein] + acetyl-CoA = N(6)-biotinyl-L-lysyl-[protein] + malonyl-CoA [RHEA:54728]
